Pathway: Porphyrin metabolism - Methanimicrococcus stummii
KEGG pathway mees00860
Organism: Methanimicrococcus stummii (Prokaryotes > Archaea > Methanobacteriota > Methanimicrococcus)
Genes are placed on KEGG's reference pathway by orthology. The organism may not use every step.
Class: Metabolism > Metabolism of cofactors and vitamins

Coenzyme F430 biosynthesis, sirohydrochlorin => coenzyme F430 (module M00836, complete in this genome):
1) Sirohydrochlorin => Nickel-sirohydrochlorin. Sirohydrochlorin + Nickel(2+) <=> Nickel-sirohydrochlorin + 2 H+ (R11626, EC 4.99.1.11). Catalysed by sirohydrochlorin cobalto/nickelchelatase: MmiEs2_09210.
2) Nickel-sirohydrochlorin => Nickel-sirohydrochlorin a,c-diamide. Nickel-sirohydrochlorin + 2 ATP + 2 L-Glutamine + 2 H2O <=> Nickel-sirohydrochlorin a,c-diamide + 2 ADP + 2 L-Glutamate + 2 Orthophosphate (R11627, EC 6.3.5.12). Catalysed by Ni-sirohydrochlorin a,c-diamide synthase: cbiA_1 (MmiEs2_02350).
3) Nickel-sirohydrochlorin a,c-diamide => 15,17(3)-Seco-F430-17(3)-acid. ATP + Nickel-sirohydrochlorin a,c-diamide + 3 Reduced acceptor + H2O <=> ADP + Orthophosphate + 15,17(3)-Seco-F430-17(3)-acid + 3 Acceptor (R11628, EC 6.3.3.7). Catalysed by Ni-sirohydrochlorin a,c-diamide reductive cyclase subunit CfbC: nifH1 (MmiEs2_02360); Ni-sirohydrochlorin a,c-diamide reductive cyclase subunit CfbD: MmiEs2_02370.
4) 15,17(3)-Seco-F430-17(3)-acid => Coenzyme F430. 15,17(3)-Seco-F430-17(3)-acid + ATP <=> Coenzyme F430 + ADP + Orthophosphate (R11629, EC 6.4.1.9). Catalysed by coenzyme F430 synthetase: murD (MmiEs2_02380).

Heme biosynthesis, archaea, siroheme => heme (module M00847, complete in this genome):
1) Siroheme => 12,18-Didecarboxysiroheme. Siroheme <=> 12,18-Didecarboxysiroheme + 2 CO2 (R12000, EC 4.1.1.111). Catalysed by siroheme decarboxylase: MmiEs2_01160, MmiEs2_01170.
2) 12,18-Didecarboxysiroheme <=> Fe-coproporphyrin III (R12001). Catalysed by Fe-coproporphyrin III synthase: mftC_2 (MmiEs2_06420).
3) Fe-coproporphyrin III => Heme. Fe-coproporphyrin III + 2 S-Adenosyl-L-methionine <=> Heme + 2 CO2 + 2 5'-Deoxyadenosine + 2 L-Methionine (R12002, EC 1.3.98.6). Catalysed by AdoMet-dependent heme synthase: mftC_1 (MmiEs2_01180).

Cobalamin biosynthesis, anaerobic, uroporphyrinogen III => sirohydrochlorin => cobyrinate a,c-diamide (module M00924, partly present):
1) Uroporphyrinogen III => Precorrin 2. 2 S-Adenosyl-L-methionine + Uroporphyrinogen III <=> 2 S-Adenosyl-L-homocysteine + Precorrin 2 (R03194, EC 2.1.1.107). Catalysed by uroporphyrin-III C-methyltransferase: nasF (MmiEs2_07250).
2) Precorrin 2 => Sirohydrochlorin. Precorrin 2 + NAD+ <=> Sirohydrochlorin + NADH + H+ (R03947, EC 1.3.1.76). Catalysed by precorrin-2 dehydrogenase: cysG (MmiEs2_01150).
3) Sirohydrochlorin => Cobalt-sirohydrochlorin. Sirohydrochlorin + Cobalt ion <=> Cobalt-sirohydrochlorin + 2 H+ (R05807, EC 4.99.1.3). Catalysed by sirohydrochlorin cobalto/nickelchelatase: MmiEs2_09210.
4) Cobalt-sirohydrochlorin => Cobalt-factor III. Cobalt-sirohydrochlorin + S-Adenosyl-L-methionine <=> Cobalt-factor III + S-Adenosyl-L-homocysteine (R05808, EC 2.1.1.151). Catalysed by precorrin-2/cobalt-factor-2 C20-methyltransferase: MmiEs2_05350.
5) Cobalt-factor III => Cobalt-precorrin 4. S-Adenosyl-L-methionine + Cobalt-factor III + Reduced acceptor <=> S-Adenosyl-L-homocysteine + Cobalt-precorrin 4 + Acceptor (R11580, EC 2.1.1.272). Catalysed by precorrin-3B C17-methyltransferase / cobalt-factor III methyltransferase: MmiEs2_05310.
6) Cobalt-precorrin 4 => Cobalt-precorrin 5A. Cobalt-precorrin 4 + S-Adenosyl-L-methionine <=> Cobalt-precorrin 5A + S-Adenosyl-L-homocysteine (R05810, EC 2.1.1.271). Catalysed by precorrin-4/cobalt-precorrin-4 C11-methyltransferase: cbiF (MmiEs2_05340).
7) Cobalt-precorrin 5A => Cobalt-precorrin 5B. Cobalt-precorrin 5A + H2O <=> Cobalt-precorrin 5B + Acetaldehyde (R07772, EC 3.7.1.12). Catalysed by cobalt-precorrin 5A hydrolase: MmiEs2_05330.
8) Cobalt-precorrin 5B => Cobalt-precorrin 6. Cobalt-precorrin 5B + S-Adenosyl-L-methionine <=> Cobalt-precorrin 6 + S-Adenosyl-L-homocysteine (R07773, EC 2.1.1.195). Catalysed by cobalt-precorrin-5B (C1)-methyltransferase: cbiD (MmiEs2_05290).
9) Cobalt-precorrin 6 => Cobalt-dihydro-precorrin 6. Reaction R05812. No gene is listed for this step.
10) Cobalt-dihydro-precorrin 6 => Cobalt-precorrin 7. Cobalt-dihydro-precorrin 6 + S-Adenosyl-L-methionine <=> Cobalt-precorrin 7 + S-Adenosyl-L-homocysteine + CO2 (R07774, EC 2.1.1.196). Catalysed by cobalt-precorrin-6B (C15)-methyltransferase: cbiET (MmiEs2_05360).
11) Cobalt-precorrin 7 => Cobalt-precorrin 8. Cobalt-precorrin 7 + S-Adenosyl-L-methionine <=> Cobalt-precorrin 8 + S-Adenosyl-L-homocysteine (R07775, EC 2.1.1.289). Catalysed by cobalt-precorrin-7 (C5)-methyltransferase: cobL (MmiEs2_05270).
12) Cobalt-precorrin 8 <=> Cobyrinate (R05814, EC 5.4.99.60). Catalysed by precorrin-8X/cobalt-precorrin-8 methylmutase: MmiEs2_04010, MmiEs2_05300.
13) Cobyrinate => Cob(II)yrinate a,c diamide. Cobyrinate + 2 L-Glutamine + 2 ATP + 2 H2O <=> Cob(II)yrinate a,c diamide + 2 L-Glutamate + 2 ADP + 2 Orthophosphate (R05815, EC 6.3.5.11). Catalysed by cobyrinic acid a,c-diamide synthase: cbiA_2 (MmiEs2_10320).

Siroheme biosynthesis, glutamyl-tRNA => siroheme (module M00846, partly present):
1) L-Glutamyl-tRNA(Glu) => (S)-4-Amino-5-oxopentanoate. L-Glutamyl-tRNA(Glu) + NADPH + H+ <=> (S)-4-Amino-5-oxopentanoate + tRNA(Glu) + NADP+ (R04109, EC 1.2.1.70). Catalysed by glutamyl-tRNA reductase: hemA (MmiEs2_01120).
2) (S)-4-Amino-5-oxopentanoate => 5-Aminolevulinate. 5-Aminolevulinate <=> (S)-4-Amino-5-oxopentanoate (R02272, EC 5.4.3.8). Catalysed by glutamate-1-semialdehyde 2,1-aminomutase: hemL (MmiEs2_01090).
3) 5-Aminolevulinate => Porphobilinogen. 2 5-Aminolevulinate <=> Porphobilinogen + 2 H2O (R00036, EC 4.2.1.24). Catalysed by porphobilinogen synthase: hemB (MmiEs2_01100).
4) Porphobilinogen => Hydroxymethylbilane. 4 Porphobilinogen + H2O <=> Hydroxymethylbilane + 4 Ammonia (R00084, EC 2.5.1.61). Catalysed by hydroxymethylbilane synthase: hemC (MmiEs2_01070).
5) Hydroxymethylbilane => Uroporphyrinogen III. Hydroxymethylbilane <=> Uroporphyrinogen III + H2O (R03165, EC 4.2.1.75). Catalysed by uroporphyrinogen-III synthase: MmiEs2_07240.
6) Uroporphyrinogen III => Precorrin 2. Reaction R03194 (nasF), as in step 1 of module M00924.
7) Precorrin 2 => Sirohydrochlorin. Reaction R03947 (cysG), as in step 2 of module M00924.
8) Sirohydrochlorin => Siroheme. Reaction R02864. No gene is listed for this step.

Cobalamin biosynthesis, aerobic, uroporphyrinogen III => precorrin 2 => cobyrinate a,c-diamide (module M00925, partly present):
1) Uroporphyrinogen III => Precorrin 2. Reaction R03194 (nasF), as in step 1 of module M00924.
2) Precorrin 2 => Precorrin 3A. S-Adenosyl-L-methionine + Precorrin 2 <=> S-Adenosyl-L-homocysteine + Precorrin 3A + H+ (R03948, EC 2.1.1.130). Catalysed by precorrin-2/cobalt-factor-2 C20-methyltransferase: MmiEs2_05350.
3) Precorrin 3A => Precorrin 3B. Reaction R05217. No gene is listed for this step.
4) Precorrin 3B => Precorrin 4. S-Adenosyl-L-methionine + Precorrin 3B <=> S-Adenosyl-L-homocysteine + Precorrin 4 (R05180, EC 2.1.1.131). Catalysed by precorrin-3B C17-methyltransferase / cobalt-factor III methyltransferase: MmiEs2_05310.
5) Precorrin 4 => Precorrin 5. S-Adenosyl-L-methionine + Precorrin 4 <=> S-Adenosyl-L-homocysteine + Precorrin 5 (R05181, EC 2.1.1.133). Catalysed by precorrin-4/cobalt-precorrin-4 C11-methyltransferase: cbiF.
6) Precorrin 5 => Precorrin 6X. Reaction R05219. No gene is listed for this step.
7) Precorrin 6X => Precorrin 6Y. Reaction R05150. No gene is listed for this step.
8) Precorrin 6Y => Precorrin 8X. Reaction R05149. No gene is listed for this step.
9) Precorrin 8X <=> Hydrogenobyrinate (R05177, EC 5.4.99.61). Catalysed by precorrin-8X/cobalt-precorrin-8 methylmutase: MmiEs2_04010, MmiEs2_05300.
10) Hydrogenobyrinate => Hydrogenobyrinate a,c diamide. Hydrogenobyrinate + 2 L-Glutamine + 2 ATP + 2 H2O <=> Hydrogenobyrinate a,c diamide + 2 Orthophosphate + 2 L-Glutamate + 2 ADP (R05224, EC 6.3.5.9). Catalysed by cobyrinic acid a,c-diamide synthase: cbiA_2.
11) Hydrogenobyrinate a,c diamide => Cob(II)yrinate a,c diamide. Hydrogenobyrinate a,c diamide + Cobalt ion + ATP + H2O <=> Cob(II)yrinate a,c diamide + Orthophosphate + ADP + H+ (R05227, EC 6.6.1.2). Catalysed by cobaltochelatase CobN: MmiEs2_04170.

Further reactions:
L-Glutamate => L-Glutamyl-tRNA(Glu). tRNA(Glu) + L-Glutamate + ATP <=> L-Glutamyl-tRNA(Glu) + Diphosphate + AMP (R05578, EC 6.1.1.17). Catalysed by glutamyl-tRNA synthetase: gluQ (MmiEs2_01770).
Adenosyl cobyrinate a,c diamide => Adenosyl cobyrinate hexaamide. Adenosyl cobyrinate a,c diamide + 4 L-Glutamine + 4 ATP + 4 H2O <=> Adenosyl cobyrinate hexaamide + 4 L-Glutamate + 4 Orthophosphate + 4 ADP (R05225, EC 6.3.5.10). Catalysed by adenosylcobyric acid synthase: cobQ (MmiEs2_06540).
Adenosyl cobyrinate hexaamide => Adenosyl cobinamide. ATP + Adenosyl cobyrinate hexaamide + (R)-1-Aminopropan-2-ol <=> ADP + Orthophosphate + Adenosyl cobinamide (R07302, EC 6.3.1.10). Catalysed by adenosylcobinamide-phosphate synthase: cobD (MmiEs2_10990).
Adenosyl cobyrinate hexaamide => Adenosyl cobinamide phosphate. Adenosyl cobyrinate hexaamide + D-1-Aminopropan-2-ol O-phosphate + ATP <=> Adenosyl cobinamide phosphate + ADP + Orthophosphate (R06529, EC 6.3.1.10). Catalysed by adenosylcobinamide-phosphate synthase: cobD.
Adenosyl cobinamide phosphate => Adenosine-GDP-cobinamide. Adenosyl cobinamide phosphate + GTP <=> Adenosine-GDP-cobinamide + Diphosphate (R05222, EC 2.7.7.62). Catalysed by adenosylcobinamide-phosphate guanylyltransferase: mobA (MmiEs2_11020).
Adenosine-GDP-cobinamide + alpha-Ribazole => Cobamide coenzyme. Cobamide coenzyme + GMP <=> Adenosine-GDP-cobinamide + alpha-Ribazole (R05223, EC 2.7.8.26). Catalysed by adenosylcobinamide-GDP ribazoletransferase: cobS (MmiEs2_11010).
L-Threonine O-3-phosphate => D-1-Aminopropan-2-ol O-phosphate. L-Threonine O-3-phosphate <=> D-1-Aminopropan-2-ol O-phosphate + CO2 (R06530, EC 4.1.1.81). Catalysed by threonine-phosphate decarboxylase: hisC_2 (MmiEs2_10980).

Modules complete in this genome:
Heme biosynthesis, archaea, siroheme => heme (M00847)
Coenzyme F430 biosynthesis, sirohydrochlorin => coenzyme F430 (M00836)
